A KEGG organism pathway
Organism: Christensenella minuta (Prokaryotes > Bacteria > Clostridia > Christensenella)
The steps and any description are KEGG's general ones. This genome's genes are matched to them by orthology.

Reactions
- Adenylyl-[sulfur-carrier protein] => Thiocarboxy-[sulfur-carrier protein]. [Enzyme]-S-sulfanylcysteine + Adenylyl-[sulfur-carrier protein] + Reduced acceptor <=> AMP + Thiocarboxy-[sulfur-carrier protein] + [Enzyme]-cysteine + Acceptor (R07461, EC 2.8.1.4). Catalysed by tRNA uracil 4-sulfurtransferase: B1H56_07555.
- L-Tyrosine => Iminoglycine. L-Tyrosine + S-Adenosyl-L-methionine + Reduced acceptor <=> Iminoglycine + 4-Cresol + 5'-Deoxyadenosine + L-Methionine + Acceptor (R10246, EC 4.1.99.19). Catalysed by 2-iminoacetate synthase: hydG (B1H56_02590).
- Thiamin monophosphate => Thiamine. Thiamin monophosphate + H2O <=> Thiamine + Orthophosphate (R02135, EC 3.1.3.100). Catalysed by ribosome biogenesis GTPase / thiamine phosphate phosphatase: rsgA (B1H56_04200).
- Thiamine => Thiamin diphosphate. ATP + Thiamine <=> AMP + Thiamin diphosphate (R00619, EC 2.7.6.2). Catalysed by thiamine pyrophosphokinase: B1H56_04190.
- Thiamin diphosphate => Thiamin monophosphate. Thiamin diphosphate + H2O <=> Thiamin monophosphate + Orthophosphate (R00615, EC 3.6.1.-). Catalysed by ribosome biogenesis GTPase / thiamine phosphate phosphatase: rsgA.
- Thiamin diphosphate => Thiamin triphosphate. Thiamin diphosphate + ADP <=> Thiamin triphosphate + AMP (R11319, EC 2.7.4.3). Catalysed by adenylate kinase: B1H56_10135.
- [Enzyme]-cysteine + L-Cysteine => [Enzyme]-S-sulfanylcysteine. [Enzyme]-cysteine + L-Cysteine <=> [Enzyme]-S-sulfanylcysteine + L-Alanine (R07460, EC 2.8.1.7). Catalysed by cysteine desulfurase: nifS (B1H56_02340), nifS (B1H56_02945), B1H56_07560.

Name of this pathway: Thiamine metabolism - Christensenella minuta
KEGG pathway cmiu00730
Class: Metabolism > Metabolism of cofactors and vitamins
